Organism: Sphingopyxis lindanitolerans. Proteins placed by automatic annotation (unreviewed entries).

Member: ribonucleoside-diphosphate reductase (EC 1.17.4.1). Genes: CVO77_15605 (A0A2S8B221), CVO77_15610 (A0A2S8B2A0)
  a 2'-deoxyribonucleoside 5'-diphosphate + [thioredoxin]-disulfide + H2O = a ribonucleoside 5'-diphosphate + [thioredoxin]-dithiol [RHEA:23252]

Pathway: DNA replication (genetic information processing) in Sphingopyxis lindanitolerans.
